Lipoprotein biosynthesis (N-acyl transfer) in Sagittula stellata E-37

Class: Protein modification. Proteins placed by automatic annotation (unreviewed entries).

Member: apolipoprotein N-acyltransferase (EC 2.3.1.269). Genes: lnt (SSE37_13888, A3K581)
  N-terminal S-1,2-diacyl-sn-glyceryl-L-cysteinyl-[lipoprotein] + a glycerophospholipid = N-acyl-S-1,2-diacyl-sn-glyceryl-L-cysteinyl-[lipoprotein] + a 2-acyl-sn-glycero-3-phospholipid + H(+) [RHEA:48228]
